# Carbohydrate metabolism > starch metabolism > degradation > phosphorylation > phosphoglucan, water dikinase (PWD)

Organism: Lactuca sativa
Source: MapMan bin assignment (PLAZA 5.0)

Genes assigned to this bin (1):
- Lsat_1_v5_gn_1_69940

Identifier: 3.2.3.1.2
Parent bin: Carbohydrate metabolism > starch metabolism > degradation > phosphorylation
